# Cellular respiration > oxidative phosphorylation > ATP synthase complex > peripheral MF1 subcomplex > subunit epsilon

Organism: Helianthus annuus
Source: MapMan bin assignment (PLAZA 5.0)

Genes assigned to this bin (2):
- HanXRQChr10g0311531
- HanXRQChr12g0359921

Identifier: 2.4.6.2.6
Parent bin: Cellular respiration > oxidative phosphorylation > ATP synthase complex > peripheral MF1 subcomplex
